# Piga
Organism: Rattus norvegicus (translated from human by orthology)
Evidence: text mining, prediction, high-throughput screens or automatic expansion of pathway diagrams; not curated as such by hand
Identifier: D4AAY7

Text-mined or predicted regulation:
1. Gata1 (Erythroid transcription factor) induces transcription of Piga [GEREDB; PMID 11568013]
2. Transcription factors without a cited paper, each regulates transcription of Piga: E2f4, Ets1, Fos, Gata3 [PAZAR, DoRothEA confidence D]